secondary metabolism > N misc > alkaloid-like
Eucalyptus grandis, MapMan bin assignment (MapMan 3, Phytozome 201)

Identifier: 16.4.1.1005
Parent bin: secondary metabolism > N misc > alkaloid-like

Genes assigned to this bin (1):
- calystegine b4
